Pathway: Lysine biosynthesis - Enterobacter ludwigii EcWSU1
KEGG pathway eec00300
Organism: Enterobacter ludwigii EcWSU1 (Prokaryotes > Bacteria > Enterobacteria > Enterobacter)
Derived from the reference map by orthology, which does not show that the pathway is active here.
Class: Metabolism > Amino acid metabolism

## Lysine biosynthesis, succinyl-DAP pathway, aspartate => lysine (module M00016, complete in this genome)
1. L-Aspartate => 4-Phospho-L-aspartate. ATP + L-Aspartate <=> ADP + 4-Phospho-L-aspartate (R00480, EC 2.7.2.4). Catalysed by aspartate kinase: lysC (EcWSU1_00242); bifunctional aspartokinase / homoserine dehydrogenase 1: thrA (EcWSU1_00625); bifunctional aspartokinase / homoserine dehydrogenase 2: metL (EcWSU1_04422).
2. 4-Phospho-L-aspartate => L-Aspartate 4-semialdehyde. L-Aspartate 4-semialdehyde + Orthophosphate + NADP+ <=> 4-Phospho-L-aspartate + NADPH + H+ (R02291, EC 1.2.1.11). Catalysed by aspartate-semialdehyde dehydrogenase: asd (EcWSU1_02039), asd (EcWSU1_04215).
3. L-Aspartate 4-semialdehyde => (2S,4S)-4-Hydroxy-2,3,4,5-tetrahydrodipicolinate. L-Aspartate 4-semialdehyde + Pyruvate <=> (2S,4S)-4-Hydroxy-2,3,4,5-tetrahydrodipicolinate + H2O (R10147, EC 4.3.3.7). Catalysed by 4-hydroxy-tetrahydrodipicolinate synthase: dapA (EcWSU1_03282), dapA (EcWSU1_03892).
4. (2S,4S)-4-Hydroxy-2,3,4,5-tetrahydrodipicolinate => 2,3,4,5-Tetrahydrodipicolinate. 2,3,4,5-Tetrahydrodipicolinate + NAD+ + H2O <=> (2S,4S)-4-Hydroxy-2,3,4,5-tetrahydrodipicolinate + NADH + H+ (R04198, EC 1.17.1.8). Catalysed by 4-hydroxy-tetrahydrodipicolinate reductase: dapB (EcWSU1_00656). Alternatively: 2,3,4,5-Tetrahydrodipicolinate + NADP+ + H2O <=> (2S,4S)-4-Hydroxy-2,3,4,5-tetrahydrodipicolinate + NADPH + H+ (R04199, EC 1.17.1.8). Catalysed by 4-hydroxy-tetrahydrodipicolinate reductase: dapB.
5. 2,3,4,5-Tetrahydrodipicolinate => N-Succinyl-2-L-amino-6-oxoheptanedioate. Succinyl-CoA + 2,3,4,5-Tetrahydrodipicolinate + H2O <=> CoA + N-Succinyl-2-L-amino-6-oxoheptanedioate (R04365, EC 2.3.1.117). Catalysed by 2,3,4,5-tetrahydropyridine-2,6-dicarboxylate N-succinyltransferase: dapD (EcWSU1_00775).
6. N-Succinyl-2-L-amino-6-oxoheptanedioate <=> N-Succinyl-LL-2,6-diaminoheptanedioate. N-Succinyl-LL-2,6-diaminoheptanedioate + 2-Oxoglutarate <=> N-Succinyl-2-L-amino-6-oxoheptanedioate + L-Glutamate (R04475, EC 2.6.1.17). Catalysed by acetylornithine/N-succinyldiaminopimelate aminotransferase: argD (EcWSU1_04160).
7. N-Succinyl-LL-2,6-diaminoheptanedioate => LL-2,6-Diaminoheptanedioate. N-Succinyl-LL-2,6-diaminoheptanedioate + H2O <=> Succinate + LL-2,6-Diaminoheptanedioate (R02734, EC 3.5.1.18). Catalysed by succinyl-diaminopimelate desuccinylase: dapE (EcWSU1_03275).
8. LL-2,6-Diaminoheptanedioate <=> meso-2,6-Diaminoheptanedioate (R02735, EC 5.1.1.7). Catalysed by diaminopimelate epimerase: dapF (EcWSU1_04368).
9. meso-2,6-Diaminoheptanedioate => L-Lysine. meso-2,6-Diaminoheptanedioate <=> L-Lysine + CO2 (R00451, EC 4.1.1.20). Catalysed by diaminopimelate decarboxylase: lysA (EcWSU1_03643).

## Further reactions
2-Oxoadipate <=> L-2-Aminoadipate. L-2-Aminoadipate + 2-Oxoglutarate <=> 2-Oxoadipate + L-Glutamate (R01939, EC 2.6.1.39). Catalysed by 2-aminoadipate transaminase: ydcR (EcWSU1_03463).
meso-2,6-Diaminoheptanedioate => UDP-N-acetylmuramoyl-L-alanyl-gamma-D-glutamyl-meso-2,6-diaminopimelate. ATP + UDP-N-acetylmuramoyl-L-alanyl-D-glutamate + meso-2,6-Diaminoheptanedioate <=> ADP + Orthophosphate + UDP-N-acetylmuramoyl-L-alanyl-gamma-D-glutamyl-meso-2,6-diaminopimelate (R02788, EC 6.3.2.13). Catalysed by UDP-N-acetylmuramoyl-L-alanyl-D-glutamate--2,6-diaminopimelate ligase: murE (EcWSU1_00698).
UDP-N-acetylmuramoyl-L-alanyl-gamma-D-glutamyl-meso-2,6-diaminopimelate => UDP-N-acetylmuramoyl-L-alanyl-D-glutamyl-6-carboxy-L-lysyl-D-alanyl-D-alanine. ATP + UDP-N-acetylmuramoyl-L-alanyl-gamma-D-glutamyl-meso-2,6-diaminopimelate + D-Alanyl-D-alanine <=> ADP + Orthophosphate + UDP-N-acetylmuramoyl-L-alanyl-D-glutamyl-6-carboxy-L-lysyl-D-alanyl-D-alanine (R04617, EC 6.3.2.10). Catalysed by UDP-N-acetylmuramoyl-tripeptide--D-alanyl-D-alanine ligase: murF (EcWSU1_00699).
L-Homoserine <=> L-Aspartate 4-semialdehyde. L-Homoserine + NAD+ <=> L-Aspartate 4-semialdehyde + NADH + H+ (R01773, EC 1.1.1.3). Catalysed by bifunctional aspartokinase / homoserine dehydrogenase 1: thrA; bifunctional aspartokinase / homoserine dehydrogenase 2: metL.
L-Homoserine <=> L-Aspartate 4-semialdehyde. L-Homoserine + NADP+ <=> L-Aspartate 4-semialdehyde + NADPH + H+ (R01775, EC 1.1.1.3). Catalysed by bifunctional aspartokinase / homoserine dehydrogenase 1: thrA; bifunctional aspartokinase / homoserine dehydrogenase 2: metL.

## Modules complete in this genome
Lysine biosynthesis, succinyl-DAP pathway, aspartate => lysine (M00016)
